Adenosylcobalamin biosynthesis in Halogeometricum pallidum JCM 14848

Class: Cofactor biosynthesis. Proteins placed by automatic annotation (unreviewed entries).

Sub-pathway: cob(II)yrinate a,c-diamide from sirohydrochlorin (anaerobic route)
Step 10 of 10: cobyrinate a,c-diamide synthase (glutamine-hydrolyzing) (EC 6.3.5.11). Genes: cbiA (C474_03055, M0DI97)
  cob(II)yrinate + 2 L-glutamine + 2 ATP + 2 H2O = cob(II)yrinate a,c diamide + 2 L-glutamate + 2 ADP + 2 phosphate + 2 H(+) [RHEA:26289]

Sub-pathway: adenosylcobalamin from cob(II)yrinate a,c-diamide
Step 7 of 7: adenosylcobinamide-GDP ribazoletransferase (EC 2.7.8.26). Genes: cobS (C474_13021, M0D5L2)
  alpha-ribazole + adenosylcob(III)inamide-GDP = adenosylcob(III)alamin + GMP + H(+) [RHEA:16049]
  alpha-ribazole 5'-phosphate + adenosylcob(III)inamide-GDP = adenosylcob(III)alamin 5'-phosphate + GMP + H(+) [RHEA:23560]

Not placed at a step:
Other members. Genes: cobD (C474_13016, M0D352), cobQ (C474_13111, M0D3G2), C474_03135 (M0DEN1), C474_03075 (M0DGH6), C474_03070 (M0DGQ8), C474_03130 (M0DIB3)
